Beta-alanine biosynthesis III

Organism: Trifolium pratense
Source: Plant Reactome R-TPR-1119297; GO: beta-alanine biosynthetic process (GO:0019483)

Inferred computationally, by protein orthology, from the curated rice pathway; names of forms and residue numbers follow that pathway's proteins.

Part of: Amino acid biosynthesis

Steps, following the curated links (steps without a link are placed after those that make their inputs):

Step 1: Conversion of uracil to dihydrouracil
NADPH + Ura → 5,6-Dihydrouracil + NADP+
Takes place in: plastid stroma
Catalysed by: LOC123916384, dihydropyrimidine dehydrogenase (NADP+) activity (EC 1.3.1.2)
Where:
  Ura = uracil

Step 2: Conversion of dihydrouracil to ureidopropionate
H2O + 5,6-Dihydrouracil → UPROP
Takes place in: cytosol
Catalysed by: Homologues of dihydropyrimidinase, dihydropyrimidinase activity (EC 3.5.2.2)
Where:
  UPROP = N-carbamoyl-beta-alaninate
  Homologues of dihydropyrimidinase = any of LOC123924056, Tp57577_TGAC_v2_gene16403, Tp57577_TGAC_v2_gene16412
Leads to: step 3

Step 3: Formation of Beta-alanine from ureidopropionate
H2O + UPROP → NH3 + CO2 + b-Ala
Takes place in: cytosol
Catalysed by: Homologues of Beta-ureidopropionase, beta-ureidopropionase activity (EC 3.5.1.6)
Where:
  b-Ala = beta-alanine zwitterion
  Homologues of Beta-ureidopropionase = any of Tp57577_TGAC_v2_gene22394, Tp57577_TGAC_v2_gene2856, Tp57577_TGAC_v2_gene2844
Leads on, in another pathway, to: Beta-alanine betaine biosynthesis

Members (7): LOC123916384, LOC123924056, Tp57577_TGAC_v2_gene16403, Tp57577_TGAC_v2_gene16412, Tp57577_TGAC_v2_gene22394, Tp57577_TGAC_v2_gene2844, Tp57577_TGAC_v2_gene2856